MapMan bin: Multi-process regulation > Rop-GTPase regulatory system > ROP GTPase effector activities
Species: Allium sativum
Database: MapMan bin assignment (PLAZA 5.0)
Identifier: 27.4.5
Parent bin: Multi-process regulation > Rop-GTPase regulatory system
Child terms with annotated genes: Multi-process regulation > Rop-GTPase regulatory system > ROP GTPase effector activities > GTPase effector (RIP) (6); Multi-process regulation > Rop-GTPase regulatory system > ROP GTPase effector activities > GTPase effector (RIC) (4); Multi-process regulation > Rop-GTPase regulatory system > ROP GTPase effector activities > GTPase effector (BDR) (9)

Multi-process regulation > Rop-GTPase regulatory system > ROP GTPase effector activities > GTPase effector (RIP) (6):
Asa1G03684, Asa1G03700, Asa2G01555, Asa5G05798, Asa7G03031, Asa8G04839

Multi-process regulation > Rop-GTPase regulatory system > ROP GTPase effector activities > GTPase effector (RIC) (4):
Asa6G01387, Asa7G00087, Asa7G02729, Asa7G04815

Multi-process regulation > Rop-GTPase regulatory system > ROP GTPase effector activities > GTPase effector (BDR) (9):
Asa5G00281, Asa2G01394, Asa5G02796, Asa1G04895, Asa6G04222, Asa6G03479, Asa4G04909, Asa2G06900, Asa6G04229
